Organism: Podiceps cristatus. Proteins placed by automatic annotation (unreviewed entries).

Sub-pathway: creatine from L-arginine and glycine
Step 1 of 2: glycine amidinotransferase (EC 2.1.4.1). Genes: N338_11370 (A0A094LBW7)
  L-arginine + glycine = guanidinoacetate + L-ornithine [RHEA:13201]

Pathway: creatine biosynthesis (amine and polyamine biosynthesis) in Podiceps cristatus.
